Pentose phosphate pathway in uncultured Gellertiella

Genome GCF_963457605.1 (Alphaproteobacteria); 7 of 8 orthologous groups present.

- Zwf, Glucose-6-phosphate dehydrogenase (COG0364; EC 1.1.1.49): R2K59_RS14345 (WP_316652418.1, 491 aa)
- Pgl, 6-phosphogluconolactonase (COG0363; EC 3.1.1.31): R2K59_RS14340 (WP_316652417.1, 231 aa)
- Gnd, 6-phosphogluconate dehydrogenase (COG0362; EC 1.1.1.44): R2K59_RS02960 (WP_316654556.1, 477 aa)
- Rpe, Ribulose-5-phosphate 3-epimerase (COG0036; EC 5.1.3.1): R2K59_RS02290 (WP_316654340.1, 223 aa)
- RpiA, Ribose 5-phosphate isomerase A (COG0120; EC 5.3.1.6): R2K59_RS02650 (WP_316654451.1, 231 aa)
- TktA, Transketolase (COG0021; EC 2.2.1.1): R2K59_RS06260 (WP_316655638.1, 658 aa)
- TalB, Transaldolase (COG0176; EC 2.2.1.2): R2K59_RS07045 (WP_316655902.1, 318 aa)
Not found in this genome: RpiB (COG0698)
